Organism: Clostridium paraputrificum. Proteins placed by automatic annotation (unreviewed entries).

Sub-pathway: propanoate from L-threonine
Step 1 of 4: threonine ammonia-lyase (EC 4.3.1.19). Genes: CP373A1_00550 (A0A174A230)
  L-threonine = 2-oxobutanoate + NH4(+) [RHEA:22108]

Pathway: L-threonine degradation via propanoate pathway (amino-acid degradation) in Clostridium paraputrificum.
